Organism: Dankookia rubra. Proteins placed by automatic annotation (unreviewed entries).

Sub-pathway: malonyl-CoA from acetyl-CoA
Step 1 of 1: biotin carboxylase (EC 6.3.4.14). Genes: accC (E2C06_09295, A0A4V3AAF2)
  N(6)-biotinyl-L-lysyl-[protein] + hydrogencarbonate + ATP = N(6)-carboxybiotinyl-L-lysyl-[protein] + ADP + phosphate + H(+) [RHEA:13501]
Step 1 of 1: acetyl-CoA carboxytransferase (EC 2.1.3.15). Genes: accD (E2C06_11105, A0A4R5QGI4), accA (E2C06_17140, A0A4V3AA19)
  N(6)-carboxybiotinyl-L-lysyl-[protein] + acetyl-CoA = N(6)-biotinyl-L-lysyl-[protein] + malonyl-CoA [RHEA:54728]

Pathway: malonyl-CoA biosynthesis (lipid metabolism) in Dankookia rubra.
